A KEGG organism pathway
Organism: Halomonas alkalicola (Prokaryotes > Bacteria > other Gammaproteobacteria > Halomonas)
Genes are placed on KEGG's reference pathway by orthology. The organism may not use every step.
Only part of this genome's gene assignments is listed here.

[Reaction sequence 1 (genes listed for only part of it)]
Step 1: L-Glutamate => L-Glutamyl-tRNA(Glu). tRNA(Glu) + L-Glutamate + ATP <=> L-Glutamyl-tRNA(Glu) + Diphosphate + AMP (R05578, EC 6.1.1.17). Catalysed by glutamyl-tRNA synthetase: gltX (B6N23_05110).
Step 2: L-Glutamyl-tRNA(Glu) => (S)-4-Amino-5-oxopentanoate. L-Glutamyl-tRNA(Glu) + NADPH + H+ <=> (S)-4-Amino-5-oxopentanoate + tRNA(Glu) + NADP+ (R04109, EC 1.2.1.70). Catalysed by glutamyl-tRNA reductase: hemA (B6N23_04720).
Step 3: (S)-4-Amino-5-oxopentanoate => 5-Aminolevulinate. 5-Aminolevulinate <=> (S)-4-Amino-5-oxopentanoate (R02272, EC 5.4.3.8). Catalysed by glutamate-1-semialdehyde 2,1-aminomutase: hemL (B6N23_09900).
Step 4: 5-Aminolevulinate => Porphobilinogen. 2 5-Aminolevulinate <=> Porphobilinogen + 2 H2O (R00036, EC 4.2.1.24). Catalysed by porphobilinogen synthase: hemB (B6N23_12340).
Step 5: Porphobilinogen => Hydroxymethylbilane. 4 Porphobilinogen + H2O <=> Hydroxymethylbilane + 4 Ammonia (R00084, EC 2.5.1.61). Catalysed by hydroxymethylbilane synthase: hemC (B6N23_09310).
Step 6: Hydroxymethylbilane => Uroporphyrinogen III. Hydroxymethylbilane <=> Uroporphyrinogen III + H2O (R03165, EC 4.2.1.75). Catalysed by uroporphyrinogen-III synthase: B6N23_09305.
Step 7: Uroporphyrinogen III => Coproporphyrinogen III. Uroporphyrinogen III <=> Coproporphyrinogen III + 4 CO2 (R03197, EC 4.1.1.37). Catalysed by uroporphyrinogen decarboxylase: hemE (B6N23_09575).
Step 8: Coproporphyrinogen III => Protoporphyrinogen IX. Coproporphyrinogen III + Oxygen <=> Protoporphyrinogen IX + 2 CO2 + 2 H2O (R03220, EC 1.3.3.3). Catalysed by coproporphyrinogen III oxidase: hemF (B6N23_07380). Alternatively: Coproporphyrinogen III + 2 S-Adenosyl-L-methionine <=> Protoporphyrinogen IX + 2 CO2 + 2 L-Methionine + 2 5'-Deoxyadenosine (R06895, EC 1.3.98.3). Catalysed by oxygen-independent coproporphyrinogen III oxidase: hemN (B6N23_06855), hemN (B6N23_10430).
Step 9: Protoporphyrinogen IX => Protoporphyrin. Reaction R03222 or R09489 or R12605.
Step 10: Protoporphyrin => Heme. Protoporphyrin + Fe2+ <=> Heme + 2 H+ (R00310, EC 4.98.1.1). Catalysed by protoporphyrin/coproporphyrin ferrochelatase: hemH (B6N23_06675).

[Reaction sequence 2]
Step 1: L-Glutamyl-tRNA(Glu) => (S)-4-Amino-5-oxopentanoate. Reaction R04109 (hemA), as in step 2 of reaction sequence 1.
Step 2: (S)-4-Amino-5-oxopentanoate => 5-Aminolevulinate. Reaction R02272 (hemL), as in step 3 of reaction sequence 1.
Step 3: 5-Aminolevulinate => Porphobilinogen. Reaction R00036 (hemB), as in step 4 of reaction sequence 1.
Step 4: Porphobilinogen => Hydroxymethylbilane. Reaction R00084 (hemC), as in step 5 of reaction sequence 1.
Step 5: Hydroxymethylbilane => Uroporphyrinogen III. Reaction R03165 (B6N23_09305), as in step 6 of reaction sequence 1.
Step 6: Uroporphyrinogen III => Precorrin 2. 2 S-Adenosyl-L-methionine + Uroporphyrinogen III <=> 2 S-Adenosyl-L-homocysteine + Precorrin 2 (R03194, EC 2.1.1.107). Catalysed by uroporphyrin-III C-methyltransferase / precorrin-2 dehydrogenase / sirohydrochlorin ferrochelatase: cobA (B6N23_04235), cobA (B6N23_10510).
Step 7: Precorrin 2 => Sirohydrochlorin. Precorrin 2 + NAD+ <=> Sirohydrochlorin + NADH + H+ (R03947, EC 1.3.1.76). Catalysed by uroporphyrin-III C-methyltransferase / precorrin-2 dehydrogenase / sirohydrochlorin ferrochelatase: cobA.
Step 8: Sirohydrochlorin => Siroheme. Siroheme + 2 H+ <=> Fe2+ + Sirohydrochlorin (R02864, EC 4.99.1.4). Catalysed by uroporphyrin-III C-methyltransferase / precorrin-2 dehydrogenase / sirohydrochlorin ferrochelatase: cobA.

[Reaction sequence 3 (genes listed for only part of it)]
Step 1: Cob(II)yrinate a,c diamide => Adenosyl cobyrinate a,c diamide. 2 ATP + 2 Cob(II)yrinate a,c diamide + [Reduced NADPH---hemoprotein reductase] <=> 2 Triphosphate + 2 Adenosyl cobyrinate a,c diamide + [Oxidized NADPH---hemoprotein reductase] (R12184, EC 2.5.1.17). Catalysed by cob(I)alamin adenosyltransferase: cobO (B6N23_14820), cobO (B6N23_15725).
Step 2: Adenosyl cobyrinate a,c diamide => Adenosyl cobyrinate hexaamide. Reaction R05225.
Step 3: Adenosyl cobyrinate hexaamide => Adenosyl cobinamide. ATP + Adenosyl cobyrinate hexaamide + (R)-1-Aminopropan-2-ol <=> ADP + Orthophosphate + Adenosyl cobinamide (R07302, EC 6.3.1.10). Catalysed by adenosylcobinamide-phosphate synthase: cbiB (B6N23_15595).
Step 4: Adenosyl cobinamide => Adenosyl cobinamide phosphate. Adenosyl cobinamide + ATP <=> Adenosyl cobinamide phosphate + ADP (R05221, EC 2.7.1.156). Catalysed by adenosylcobinamide kinase / adenosylcobinamide-phosphate guanylyltransferase: B6N23_15605. Alternatively: Adenosyl cobinamide + GTP <=> Adenosyl cobinamide phosphate + GDP (R06558, EC 2.7.1.156). Catalysed by adenosylcobinamide kinase / adenosylcobinamide-phosphate guanylyltransferase: B6N23_15605.
* Alternative to steps 3-4: Adenosyl cobyrinate hexaamide => Adenosyl cobinamide phosphate. Adenosyl cobyrinate hexaamide + D-1-Aminopropan-2-ol O-phosphate + ATP <=> Adenosyl cobinamide phosphate + ADP + Orthophosphate (R06529, EC 6.3.1.10). Catalysed by adenosylcobinamide-phosphate synthase: cbiB.
Step 5: Adenosyl cobinamide phosphate => Adenosine-GDP-cobinamide. Adenosyl cobinamide phosphate + GTP <=> Adenosine-GDP-cobinamide + Diphosphate (R05222, EC 2.7.7.62). Catalysed by adenosylcobinamide kinase / adenosylcobinamide-phosphate guanylyltransferase: B6N23_15605.
Step 6: New starting compound: Dimethylbenzimidazole => N1-(5-Phospho-alpha-D-ribosyl)-5,6-dimethylbenzimidazole. Nicotinate D-ribonucleotide + Dimethylbenzimidazole <=> Nicotinate + N1-(5-Phospho-alpha-D-ribosyl)-5,6-dimethylbenzimidazole + H+ (R04148, EC 2.4.2.21). Catalysed by nicotinate-nucleotide--dimethylbenzimidazole phosphoribosyltransferase: cobT (B6N23_15590).
Step 7: N1-(5-Phospho-alpha-D-ribosyl)-5,6-dimethylbenzimidazole => alpha-Ribazole. Reaction R04594.
Step 8: Adenosine-GDP-cobinamide + alpha-Ribazole => Cobamide coenzyme. Reaction R05223.

[Further reactions]
* Cobalt-sirohydrochlorin => Cobalt-factor III. Cobalt-sirohydrochlorin + S-Adenosyl-L-methionine <=> Cobalt-factor III + S-Adenosyl-L-homocysteine (R05808, EC 2.1.1.151). Catalysed by precorrin-2/cobalt-factor-2 C20-methyltransferase: cobI (B6N23_15690).
* Cobalt-factor III => Cobalt-precorrin 4. S-Adenosyl-L-methionine + Cobalt-factor III + Reduced acceptor <=> S-Adenosyl-L-homocysteine + Cobalt-precorrin 4 + Acceptor (R11580, EC 2.1.1.272). Catalysed by precorrin-3B C17-methyltransferase / cobalt-factor III methyltransferase: cobJ (B6N23_15695).
* Cobalt-precorrin 4 => Cobalt-precorrin 5A. Cobalt-precorrin 4 + S-Adenosyl-L-methionine <=> Cobalt-precorrin 5A + S-Adenosyl-L-homocysteine (R05810, EC 2.1.1.271). Catalysed by precorrin-4/cobalt-precorrin-4 C11-methyltransferase: cobM (B6N23_15715).
* Cobalt-precorrin 5A => Cobalt-precorrin 5B. Cobalt-precorrin 5A + H2O <=> Cobalt-precorrin 5B + Acetaldehyde (R07772, EC 3.7.1.12). Catalysed by cobalt-precorrin 5A hydrolase: B6N23_15710.
* Cobalt-dihydro-precorrin 6 => Cobalt-precorrin 7. Cobalt-dihydro-precorrin 6 + S-Adenosyl-L-methionine <=> Cobalt-precorrin 7 + S-Adenosyl-L-homocysteine + CO2 (R07774, EC 2.1.1.196). Catalysed by precorrin-6B C5,15-methyltransferase / cobalt-precorrin-6B C5,C15-methyltransferase: cbiE (B6N23_15705).
* Cobalt-precorrin 7 => Cobalt-precorrin 8. Cobalt-precorrin 7 + S-Adenosyl-L-methionine <=> Cobalt-precorrin 8 + S-Adenosyl-L-homocysteine (R07775, EC 2.1.1.289). Catalysed by precorrin-6B C5,15-methyltransferase / cobalt-precorrin-6B C5,C15-methyltransferase: cbiE.
* Precorrin 2 => Precorrin 3A. S-Adenosyl-L-methionine + Precorrin 2 <=> S-Adenosyl-L-homocysteine + Precorrin 3A + H+ (R03948, EC 2.1.1.130). Catalysed by precorrin-2/cobalt-factor-2 C20-methyltransferase: cobI.
* Precorrin 3B => Precorrin 4. S-Adenosyl-L-methionine + Precorrin 3B <=> S-Adenosyl-L-homocysteine + Precorrin 4 (R05180, EC 2.1.1.131). Catalysed by precorrin-3B C17-methyltransferase / cobalt-factor III methyltransferase: cobJ.
* Precorrin 4 => Precorrin 5. S-Adenosyl-L-methionine + Precorrin 4 <=> S-Adenosyl-L-homocysteine + Precorrin 5 (R05181, EC 2.1.1.133). Catalysed by precorrin-4/cobalt-precorrin-4 C11-methyltransferase: cobM.
* Precorrin 5 => Precorrin 6X. Precorrin 6X + Acetate + S-Adenosyl-L-homocysteine <=> Precorrin 5 + S-Adenosyl-L-methionine + H2O (R05219, EC 2.1.1.152). Catalysed by precorrin-6A synthase: cobF (B6N23_15720).
* Precorrin 6Y => Precorrin 8X. 2 S-Adenosyl-L-methionine + Precorrin 6Y <=> 2 S-Adenosyl-L-homocysteine + Precorrin 8X + CO2 (R05149, EC 2.1.1.132). Catalysed by precorrin-6B C5,15-methyltransferase / cobalt-precorrin-6B C5,C15-methyltransferase: cbiE.
* Hydrogenobyrinate a,c diamide => Cob(II)yrinate a,c diamide. Hydrogenobyrinate a,c diamide + Cobalt ion + ATP + H2O <=> Cob(II)yrinate a,c diamide + Orthophosphate + ADP + H+ (R05227, EC 6.6.1.2). Catalysed by cobaltochelatase CobN: cobN (B6N23_15675).
* Coproporphyrin III => Fe-coproporphyrin III. Fe-coproporphyrin III + 2 H+ <=> Coproporphyrin III + Fe2+ (R11329, EC 4.99.1.9). Catalysed by protoporphyrin/coproporphyrin ferrochelatase: hemH.
* Siroheme => 12,18-Didecarboxysiroheme. Siroheme <=> 12,18-Didecarboxysiroheme + 2 CO2 (R12000, EC 4.1.1.111). Catalysed by siroheme decarboxylase: B6N23_10490, B6N23_10500.
* Cob(I)yrinate a,c diamide => Adenosyl cobyrinate a,c diamide. Cob(I)yrinate a,c diamide + ATP <=> Adenosyl cobyrinate a,c diamide + Triphosphate (R05220, EC 2.5.1.17). Catalysed by cob(I)alamin adenosyltransferase: cobO.
* Uroporphyrinogen I => Coproporphyrinogen I. Uroporphyrinogen I <=> Coproporphyrinogen I + 4 CO2 (R04972, EC 4.1.1.37). Catalysed by uroporphyrinogen decarboxylase: hemE.
* Fe2+ => Fe3+. Oxygen + 4 Fe2+ + 4 H+ <=> 4 Fe3+ + 2 H2O (R00078, EC 1.16.3.1). Catalysed by bacterioferritin: bfr (B6N23_07580).
* Heme => Heme O. Heme + H2O + trans,trans-Farnesyl diphosphate <=> Heme O + Diphosphate (R07411, EC 2.5.1.141). Catalysed by heme o synthase: cyoE (B6N23_01175).
* Cob(I)alamin => Cobamide coenzyme. ATP + Cob(I)alamin <=> Triphosphate + Cobamide coenzyme (R01492, EC 2.5.1.17). Catalysed by cob(I)alamin adenosyltransferase: cobO.
* Cobinamide => Adenosyl cobinamide. ATP + Cobinamide <=> Triphosphate + Adenosyl cobinamide (R07268, EC 2.5.1.17). Catalysed by cob(I)alamin adenosyltransferase: cobO.

This pathway is Porphyrin metabolism - Halomonas alkalicola.
KEGG pathway halw00860
Class: Metabolism > Metabolism of cofactors and vitamins

[Modules complete in this genome]
* Heme biosynthesis, plants and bacteria, glutamate => heme (M00121)
* Cobalamin biosynthesis, cobyrinate a,c-diamide => cobalamin (M00122)
* Siroheme biosynthesis, glutamyl-tRNA => siroheme (M00846)
